Carotenoid biosynthesis - Rhodopseudomonas sp. BAL398
KEGG pathway rhol00906
Organism: Rhodopseudomonas sp. BAL398 (Prokaryotes > Bacteria > Alphaproteobacteria > Rhodopseudomonas)
Projected from a reference pathway through KEGG orthologs, so not all of it need apply to this organism.
Only part of this genome's gene assignments is listed here.
Class: Metabolism > Metabolism of terpenoids and polyketides

Reactions:
* 1-Hydroxy-1,2-dihydrolycopene => 3,4-Dehydrorhodopin. 1-Hydroxy-1,2-dihydrolycopene + Acceptor <=> 3,4-Dehydrorhodopin + Reduced acceptor (R07520, EC 1.3.99.27). Catalysed by 1-hydroxycarotenoid 3,4-desaturase: crtI (RBJ75_13165).
* Rhodovibrin <=> Hydroxyspirilloxanthin (R07523, EC 1.3.99.27). Catalysed by 1-hydroxycarotenoid 3,4-desaturase: crtI.
* Chloroxanthin <=> Demethylspheroidene (R07534, EC 1.3.99.27). Catalysed by 1-hydroxycarotenoid 3,4-desaturase: crtI.
* 1'-Hydroxy-gamma-carotene <=> 1'-Hydroxytorulene (R07517, EC 1.14.99.-). Catalysed by 1-hydroxycarotenoid 3,4-desaturase: crtI.

Modules complete in this genome:
* Spirilloxanthin biosynthesis, bacteria, lycopene => spirilloxanthin (M01039)
